Organism: Candidatus Liberibacter africanus PTSAPSY. Proteins placed by automatic annotation (unreviewed entries).

Member: 4-hydroxybenzoate polyprenyltransferase (EC 2.5.1.39). Genes: ubiA (G293_00435, A0A0G3I7N3)
  all-trans-octaprenyl diphosphate + 4-hydroxybenzoate = 4-hydroxy-3-(all-trans-octaprenyl)benzoate + diphosphate [RHEA:27782]
Member: 2-methoxy-6-polyprenyl-1,4-benzoquinol methylase (EC 2.1.1.201); demethylmenaquinone methyltransferase (EC 2.1.1.163). Genes: ubiE (G293_03275, A0A0G3I6X1)
  a 2-methoxy-6-(all-trans-polyprenyl)benzene-1,4-diol + S-adenosyl-L-methionine = a 5-methoxy-2-methyl-3-(all-trans-polyprenyl)benzene-1,4-diol + S-adenosyl-L-homocysteine + H(+) [RHEA:28286]
  a 2-demethylmenaquinol + S-adenosyl-L-methionine = a menaquinol + S-adenosyl-L-homocysteine + H(+) [RHEA:42640]
Member: 3-demethylubiquinol 3-O-methyltransferase (EC 2.1.1.64); 2-polyprenyl-6-hydroxyphenol methylase (EC 2.1.1.222). Genes: ubiG (G293_00620, A0A0G3I3D8)
  a 3-demethylubiquinol + S-adenosyl-L-methionine = a ubiquinol + S-adenosyl-L-homocysteine + H(+) [RHEA:44380]
  a 3-(all-trans-polyprenyl)benzene-1,2-diol + S-adenosyl-L-methionine = a 2-methoxy-6-(all-trans-polyprenyl)phenol + S-adenosyl-L-homocysteine + H(+) [RHEA:31411]
Other members. Genes: G293_03280 (A0A0G3I319), G293_00755 (A0A0G3I3F3)

Pathway: ubiquinone biosynthesis (cofactor biosynthesis) in Candidatus Liberibacter africanus PTSAPSY.
